Organism: Glycine max
Source: MapMan bin assignment (PLAZA 5.0)

ATPase components (21):
- Glyma.03G235250
- LOC100776168 (26S proteasome regulatory subunit 4 homolog A)
- LOC100776268 (26S protease regulatory subunit 8 homolog A-like)
- LOC100779787 (26S proteasome regulatory subunit 7)
- LOC100783293 (26S proteasome regulatory subunit 4 homolog A)
- LOC100783650 (26S proteasome regulatory subunit 6B homolog)
- LOC100785863 (26S proteasome regulatory subunit 10B homolog A)
- LOC100788475 (26S proteasome regulatory subunit 10B homolog A)
- LOC100788486 (26S proteasome regulatory subunit 6A homolog)
- LOC100794489 (26S proteasome regulatory subunit 10B homolog A)
- LOC100796358 (26S protease regulatory subunit 7-like)
- LOC100798637 (26S protease regulatory subunit 6A homolog A-like)
- LOC100798835 (26S proteasome regulatory subunit 4 homolog A)
- LOC100802442 (26S proteasome regulatory subunit 4 homolog A)
- LOC100802514 (26S proteasome regulatory subunit 10B homolog A)
- LOC100808239 (26S proteasome regulatory subunit 7)
- LOC100812783 (26S protease regulatory subunit 8 homolog A-like)
- LOC100817206 (26S proteasome regulatory subunit 10B homolog A)
- LOC100819819 (26S proteasome regulatory subunit 6B homolog)
- LOC100820271 (26S proteasome regulatory subunit 7)
- LOC100820353 (26S proteasome regulatory subunit 6B homolog)

Non-ATPase components (36):
- Glyma.14G139632
- LOC100777078 (26S proteasome non-ATPase regulatory subunit 2 homolog A)
- LOC100777365 (26S proteasome non-ATPase regulatory subunit 11 homolog)
- LOC100778174 (26S proteasome non-ATPase regulatory subunit 14 homolog)
- LOC100779667 (probable 26S proteasome non-ATPase regulatory subunit 3)
- LOC100780583 (26S proteasome non-ATPase regulatory subunit 4 homolog)
- LOC100780845 (26S proteasome non-ATPase regulatory subunit 11 homolog)
- LOC100785835 (26S proteasome non-ATPase regulatory subunit RPN12A-like)
- LOC100787034 (probable 26S proteasome non-ATPase regulatory subunit 3)
- LOC100787312 (26S proteasome non-ATPase regulatory subunit 12 homolog B)
- LOC100787992 (26S proteasome non-ATPase regulatory subunit 14-like)
- LOC100789022 (26S proteasome non-ATPase regulatory subunit 6 homolog)
- LOC100790393 (26S proteasome non-ATPase regulatory subunit 7 homolog A)
- LOC100790425 (26S proteasome non-ATPase regulatory subunit 1 homolog A)
- LOC100791370 (26S proteasome non-ATPase regulatory subunit 4 homolog)
- LOC100791893 (26S proteasome non-ATPase regulatory subunit 12 homolog A)
- LOC100793480 (26S proteasome non-ATPase regulatory subunit 13-like)
- LOC100793755 (26S proteasome non-ATPase regulatory subunit 12 homolog A)
- LOC100796188 (26S proteasome non-ATPase regulatory subunit 11 homolog)
- LOC100799779 (26S proteasome non-ATPase regulatory subunit 2 homolog A)
- LOC100799938 (26S proteasome regulatory subunit RPN13)
- LOC100801382 (26S proteasome non-ATPase regulatory subunit 12 homolog A)
- LOC100802610 (26S proteasome non-ATPase regulatory subunit 6 homolog)
- LOC100803720 (26S proteasome non-ATPase regulatory subunit 8 homolog A)
- LOC100803975 (26S proteasome non-ATPase regulatory subunit 4-like)
- LOC100804455 (26S proteasome non-ATPase regulatory subunit 13-like)
- LOC100810692 (probable 26S proteasome non-ATPase regulatory subunit 6-like)
- LOC100813116 (26S proteasome non-ATPase regulatory subunit 14 homolog)
- LOC100814379 (probable 26S proteasome non-ATPase regulatory subunit 3)
- LOC100814594 (26S proteasome non-ATPase regulatory subunit 4 homolog)
- LOC100815281 (26S proteasome regulatory subunit RPN13)
- LOC100815353 (probable 26S proteasome non-ATPase regulatory subunit 7-like)
- LOC100817016 (26S proteasome non-ATPase regulatory subunit 12 homolog A)
- LOC100817264 (26S proteasome non-ATPase regulatory subunit 14 homolog)
- LOC100817941 (26S proteasome non-ATPase regulatory subunit 1 homolog A)
- LOC100819526 (probable 26S proteasome non-ATPase regulatory subunit 3)

MapMan bin: Protein homeostasis > ubiquitin-proteasome system > 26S proteasome > 19S regulatory particle
Identifier: 19.2.5.2
Parent bin: Protein homeostasis > ubiquitin-proteasome system > 26S proteasome
Child terms with annotated genes: Protein homeostasis > ubiquitin-proteasome system > 26S proteasome > 19S regulatory particle > ATPase components (21); Protein homeostasis > ubiquitin-proteasome system > 26S proteasome > 19S regulatory particle > non-ATPase components (36)
